L-methionine biosynthesis via de novo pathway in Streptomyces netropsis

Class: Amino-acid biosynthesis. Proteins placed by automatic annotation (unreviewed entries).

Sub-pathway: L-homoserine from L-aspartate
Step 1 of 3: aspartate kinase (EC 2.7.2.4). Genes: FHS38_006872 (A0A7W7LJ06)
  L-aspartate + ATP = 4-phospho-L-aspartate + ADP [RHEA:23776]
Step 2 of 3: aspartate-semialdehyde dehydrogenase (EC 1.2.1.11). Genes: asd (FHS38_000238, A0A7W7L606), asd (FHS38_006871, A0A7W7PH84)
  L-aspartate 4-semialdehyde + phosphate + NADP(+) = 4-phospho-L-aspartate + NADPH + H(+) [RHEA:24284]
Step 3 of 3: homoserine dehydrogenase (EC 1.1.1.3). Genes: FHS38_001787 (A0A7W7L8U3)
  L-homoserine + NAD(+) = L-aspartate 4-semialdehyde + NADH + H(+) [RHEA:15757]
  L-homoserine + NADP(+) = L-aspartate 4-semialdehyde + NADPH + H(+) [RHEA:15761]

Sub-pathway: L-methionine from L-homocysteine (MetE route)
Step 1 of 1: 5-methyltetrahydropteroyltriglutamate--homocysteine S-methyltransferase (EC 2.1.1.14). Genes: metE (FHS38_001311, A0A7W7L8Z5)
  5-methyltetrahydropteroyltri-L-glutamate + L-homocysteine = tetrahydropteroyltri-L-glutamate + L-methionine [RHEA:21196]

Sub-pathway: L-methionine from L-homocysteine (MetH route)
Step 1 of 1: methionine synthase (EC 2.1.1.13). Genes: FHS38_002635 (A0A7W7LAI1)
  (6S)-5-methyl-5,6,7,8-tetrahydrofolate + L-homocysteine = (6S)-5,6,7,8-tetrahydrofolate + L-methionine [RHEA:11172]
